Organism: Salvia bowleyana
Source: MapMan bin assignment (PLAZA 5.0)

Genes assigned to this bin (8):
SalBow1G2130, SalBow1G3781, SalBow5G0224, SalBow5G1049, SalBow5G1428, SalBow5G3649, SalBow5G4020, SalBow8G2356

MapMan bin: Nucleotide metabolism > deoxynucleotides > salvage pathway > nucleoside diphosphate kinase
Identifier: 6.3.2.4
Parent bin: Nucleotide metabolism > deoxynucleotides > salvage pathway
